Acylcarnitine 5-Hydroxytrideca-8,11-dienoylcarnitine (SMP0124121, PW125577)

Organism: Homo sapiens
Category: Metabolite Pathway / Metabolic

Description
5-Hydroxytrideca-8,11-dienoylcarnitine is an acylcarnitine. The general role of acylcarnitines is to transport acyl-groups, organic acids and fatty acids, from the cytoplasm into the mitochondria so that they can be broken down to produce energy. As part of this process, 5-hydroxytrideca-8,11-dienoic acid is first transported into the cell via the long-chain fatty acid transport protein 1 (FATP1). Once inside the cell it undergoes a reaction to form an acyl-CoA derivative called 5-hydroxytrideca-8,11-dienoyl-CoA. This reaction is facilitated by the long-chain fatty-acid CoA ligase 1 protein, which adds a CoA moiety to appropriate acyl groups. Many acyl-CoA groups will then further react with other zwitterionic compounds such as carnitine (to form acylcarnitines) and amino acids (to form acyl amides). The carnitine needed to form acylcarnitines inside the cell is transported into the cell by the organic cation/carnitine transporter 2. In forming an acylcarnitine derivative, 5-hydroxytrideca-8,11-dienoyl-CoA reacts with L-carnitine to form 5-hydroxytrideca-8,11-dienoylcarnitine. This reaction is catalyzed by carnitine O-palmitoyltransferase. This enzyme resides in the mitochondrial outer membrane. While this reaction takes place, the 5-hydroxytrideca-8,11-dienoylcarnitine is moved into the mitochondrial intermembrane space. Following the reaction, the newly synthesized acylcarnitine is transported into the mitochondrial matrix by a mitochondrial carnitine/acylcarnitine carrier protein found in the mitochondrial inner membrane. Once in the matrix, 5-hydroxytrideca-8,11-dienoylcarnitine can react with the carnitine O-palmitoyltransferase 2 enzyme found in the mitochondrial inner membrane to once again form 5-hydroxytrideca-8,11-dienoyl-CoA and L-carnitine. 5-Hydroxytrideca-8,11-dienoyl-CoA then enters into the mitochondrial beta-oxidation pathway to form aceytl-CoA. Acetyl-CoA can go on to enter the TCA cycle, or it can react with L-carnitine to form L-acetylcarnitine in a reaction catalyzed by Carnitine O-acetyltransferase. This reaction can occur in both directions, and L-acetylcarnitine and CoA can react to form acetyl-CoA and L-carnitine in certain circumstances. Finally, acetyl-CoA in the cytosol can be catalyzed by acetyl-CoA carboxylase 1 to form malonyl-CoA, which inhibits the action of carnitine O-palmitoyltransferase 1, thereby preventing 5-hydroxytrideca-8,11-dienoylcarnitine from forming and thereby preventing it from being transported into the mitochondria.

Reactions among these elements
1. Malonyl-CoA => Acetyl-CoA + Carbon dioxide; catalysed by Malonyl-CoA decarboxylase, mitochondrial (MLYCD)
2. Acetyl-CoA + L-Carnitine <=> L-Acetylcarnitine + Coenzyme A; catalysed by Carnitine O-acetyltransferase (CRAT)
3. L-Acetylcarnitine + L-Carnitine => Acetyl-CoA + Coenzyme A; catalysed by Carnitine O-acetyltransferase (CRAT)
4. Acetyl-CoA => Malonyl-CoA; catalysed by Acetyl-CoA carboxylase 1 (ACACA)

Proteins
Carnitine O-palmitoyltransferase 1, liver isoform (CPT1A, P50416); Long-chain fatty acid transport protein 1 (SLC27A1, Q6PCB7); Mitochondrial carnitine/acylcarnitine carrier protein (SLC25A20, O43772); Long-chain-fatty-acid--CoA ligase 1 (ACSL1, P33121); Acetyl-CoA carboxylase 1 (ACACA, Q13085); Malonyl-CoA decarboxylase, mitochondrial (MLYCD, O95822); Carnitine O-palmitoyltransferase 2, mitochondrial (CPT2, P23786); Carnitine O-acetyltransferase (CRAT, P43155); Transporter

Genes in the diagram
SLC22A5

Compounds and other labels in the diagram
Acetyl-CoA; Adenosine monophosphate; Adenosine triphosphate; Biotin; Carbon dioxide; Coenzyme A; Fatty Acids; L-Acetylcarnitine; L-Carnitine; Magnesium; Malonyl-CoA; Manganese; Pyrophosphate

References
PMID 1607358, PMID 8584017, PMID 14702039, PMID 12189492, PMID 7892212